MapMan bin: Secondary metabolism > terpenoids > methylerythritol phosphate (MEP) pathway > 4-diphosphocytidyl-2-C-methyl-D-erythritol kinase
Species: Daucus carota
Database: MapMan bin assignment (PLAZA 5.0)
Identifier: 9.1.2.5
Parent bin: Secondary metabolism > terpenoids > methylerythritol phosphate (MEP) pathway

Genes assigned to this bin (1):
- DCAR_006327
